Organism: Paracoccus subflavus. Proteins placed by automatic annotation (unreviewed entries).

Sub-pathway: L-cysteine from L-serine
Step 1 of 2: serine O-acetyltransferase (EC 2.3.1.30). Genes: cysE (EYE42_00780, A0A4Q9G4W1)
  L-serine + acetyl-CoA = O-acetyl-L-serine + CoA [RHEA:24560]

Pathway: L-cysteine biosynthesis (amino-acid biosynthesis) in Paracoccus subflavus.
